# F8
Organism: Callithrix jacchus

Receptors in cell-cell communication lists:
- ASGR1: listed by ConnectomeDB2025; inferred from the human pair; PMID 15946216
- ASGR2: listed by ConnectomeDB2025; inferred from the human pair; PMID 15946216, 34407556
- LDLR: listed by ConnectomeDB2025; inferred from the human pair; PMID 15840700
- LRP1: listed by ConnectomeDB2025; inferred from the human pair; PMID 12522143